Serratia marcescens 12/2010

Carbohydrate-active enzymes of this genome, by CAZy family (locus or protein name [GenBank protein]).
Taxonomy ID: 615
Lineage: cellular organisms; Bacteria; Pseudomonadati; Pseudomonadota; Gammaproteobacteria; Enterobacterales; Yersiniaceae; Serratia
Glycoside Hydrolases (GH) in 58 proteins; GlycosylTransferases (GT) in 47 proteins; Carbohydrate Esterases (CE) in 3 proteins; Auxiliary Activitys (AA) in 2 proteins; Carbohydrate-Binding Modules (CBM) in 12 proteins

GH1 (4): HP475_13020 [QLJ60783.1]; HP475_02415 [QLJ58853.1]; HP475_03815 [QLJ59117.1]; HP475_00490 (AscB) [QLJ58512.1]
GH2 (2): HP475_10335 (EbgA) [QLJ60291.1]; HP475_17700 [QLJ61639.1]
GH3 (3): HP475_06655 (BglX) [QLJ59633.1]; HP475_09825 (NagZ) [QLJ60206.1]; HP475_12070 [QLJ60613.1]
GH4 (2): HP475_10550 [QLJ60332.1]; HP475_25575 [QLJ63072.1]
GH8 (1): HP475_00610 (BcsZ) [QLJ58533.1]
GH13 (3): HP475_02220 (TreC) [QLJ58819.1]; HP475_06785 (AmyA) [QLJ59655.1]; HP475_00085 [QLJ58444.1]
GH18 (2): HP475_14880 [QLJ61119.1]; HP475_00545 [QLJ58520.1]
GH18+CBM12 (1): HP475_05850 [QLJ59486.1]
GH18+CBM5 (1): HP475_19765 [QLJ62007.1]
GH20 (2): HP475_02240 [QLJ58823.1]; HP475_05895 [QLJ59495.1]
GH23 (5): HP475_11385 [QLJ63500.1]; HP475_20860 (MltF) [QLJ63611.1]; HP475_03025 (SltY) [QLJ58967.1]; HP475_23755 [QLJ62737.1]; HP475_23040 (MltC) [QLJ62612.1]
GH23+CBM50+CBM50 (1): HP475_04050 (MltD) [QLJ59151.1]
GH24 (9): HP475_13690 [QLJ60905.1]; HP475_20330 [QLJ62116.1]; HP475_03945 [QLJ59137.1]; HP475_13980 [QLJ60957.1]; HP475_09320 [QLJ63473.1]; HP475_09070 [QLJ63469.1]; HP475_18470 [QLJ61775.1]; HP475_10785 [QLJ60376.1]; HP475_15170 [QLJ61175.1]
GH31 (1): HP475_20615 [QLJ62168.1]
GH32 (2): HP475_23710 [QLJ63646.1]; HP475_11165 [QLJ60445.1]
GH39 (1): HP475_07775 [QLJ59836.1]
GH63 (1): HP475_10320 (YgjK) [QLJ60288.1]
GH73 (1): HP475_16285 (FlgJ) [QLJ61384.1]
GH77 (1): HP475_25795 (MalQ) [QLJ63115.1]
GH102 (1): HP475_21695 (MltA) [QLJ62369.1]
GH103 (2): HP475_19300 (MltB) [QLJ61925.1]; HP475_15345 [QLJ61208.1]
GH104 (1): HP475_10065 [QLJ60244.1]
GH186 (1): HP475_09545 (MdoG) [QLJ60152.1]
GHnc (4): HP475_17030 [QLJ61517.1]; HP475_20400 [QLJ63607.1]; HP475_23465 [QLJ62685.1]; HP475_09750 (MltG) [QLJ60191.1]
GT2 (9): HP475_26785 [QLJ63298.1]; HP475_19315 [QLJ61928.1]; HP475_26745 [QLJ63290.1]; HP475_15945 [QLJ61320.1]; HP475_11495 (ArnC) [QLJ60507.1]; HP475_09550 (MdoH) [QLJ60153.1]; HP475_15635 [QLJ61262.1]; HP475_15935 [QLJ61318.1]; HP475_00600 (BcsA) [QLJ58531.1]
GT4 (10): HP475_26770 [QLJ63295.1]; HP475_15940 [QLJ61319.1]; HP475_07760 [QLJ59833.1]; HP475_07850 [QLJ59851.1]; HP475_07745 [QLJ59830.1]; HP475_26735 [QLJ63288.1]; HP475_07845 [QLJ59850.1]; HP475_26765 [QLJ63294.1]; HP475_07750 [QLJ59831.1]; HP475_07735 [QLJ59828.1]
GT4+GT4+GT4 (1): HP475_07840 [QLJ59849.1]
GT5 (1): HP475_25875 (GlgA) [QLJ63130.1]
GT9 (5): HP475_26725 (RfaF) [QLJ63286.1]; HP475_26775 [QLJ63296.1]; HP475_26730 (RfaC) [QLJ63287.1]; HP475_26760 (RfaQ) [QLJ63293.1]; HP475_26750 [QLJ63291.1]
GT19 (1): HP475_21520 (LpxB) [QLJ62336.1]
GT20 (1): HP475_02500 (fragment) [QLJ58870.1]
GT26 (1): HP475_00720 (RffM) [QLJ58553.1]
GT28 (1): HP475_03445 (MurG) [QLJ59047.1]
GT30 (1): HP475_26780 (WaaA) [QLJ63297.1]
GT35 (2): HP475_25800 (MalP) [QLJ63116.1]; HP475_25870 (GlgP) [QLJ63129.1]
GT44 (1): HP475_12260 (fragment) [QLJ60647.1]
GT51 (4): HP475_24335 (MtgA) [QLJ62837.1]; HP475_25685 (MrcA) [QLJ63093.1]; HP475_22750 (MrcB) [QLJ62557.1]; HP475_21620 (PbpC) [QLJ62355.1]
GT56 (2): HP475_02440 [QLJ58858.1]; HP475_00710 [QLJ58551.1]
GT83 (1): HP475_11510 (ArnT) [QLJ60509.1]
GT84+GH189+GH94 (1): HP475_18720 [QLJ61816.1]
GT119 (2): HP475_03440 (FtsW) [QLJ59046.1]; HP475_05705 (MrdB) [QLJ59464.1]
GT120 (1): HP475_00715 (WzyE) [QLJ58552.1]
GT121 (2): HP475_26740 [QLJ63289.1]; HP475_24650 [QLJ62898.1]
CE4+GH153 (1): HP475_19320 (PgaB) [QLJ61929.1]
CE9 (1): HP475_05865 (NagA) [QLJ59489.1]
CE11 (1): HP475_03475 (LpxC) [QLJ59053.1]
AA10 (1): HP475_19775 [QLJ62009.1]
AA10+CBM73 (1): HP475_05170 (GbpA) [QLJ59361.1]
CBM34+GH13 (1): HP475_04810 (MalZ) [QLJ59294.1]
CBM48+GH13 (2): HP475_25885 (GlgX) [QLJ63132.1]; HP475_25890 (GlgB) [QLJ63133.1]
CBM50 (4): HP475_03760 (NlpD) [QLJ59107.1]; HP475_15440 (MepM) [QLJ61226.1]; HP475_15790 (LysM) [QLJ61293.1]; HP475_22055 [QLJ62433.1]
CBM50+CBM50 (1): HP475_01675 (AmiB) [QLJ58717.1]